Coenzyme A biosynthesis in Pedobacter cryophilus

Class: Cofactor biosynthesis. Proteins placed by automatic annotation (unreviewed entries).

Sub-pathway: CoA from (R)-pantothenate
Step 1 of 5: pantothenate kinase (EC 2.7.1.33). Genes: coaX (FA046_03360, A0A4U1C8H2)
  (R)-pantothenate + ATP = (R)-4'-phosphopantothenate + ADP + H(+) [RHEA:16373]
Step 3 of 5: phosphopantothenoylcysteine decarboxylase (EC 4.1.1.36); phosphopantothenate--cysteine ligase (CTP) (EC 6.3.2.5). Genes: coaBC (FA046_17035, A0A4V5NWN3)
  N-[(R)-4-phosphopantothenoyl]-L-cysteine + H(+) = (R)-4'-phosphopantetheine + CO2 [RHEA:16793]
  (R)-4'-phosphopantothenate + L-cysteine + CTP = N-[(R)-4-phosphopantothenoyl]-L-cysteine + CMP + diphosphate + H(+) [RHEA:19397]
Step 4 of 5: pantetheine-phosphate adenylyltransferase (EC 2.7.7.3). Genes: coaD (FA046_09020, A0A4U1C2I2)
  (R)-4'-phosphopantetheine + ATP + H(+) = 3'-dephospho-CoA + diphosphate [RHEA:19801]
Step 5 of 5: dephospho-CoA kinase (EC 2.7.1.24). Genes: coaE (FA046_16475, A0A4V5NWP9)
  3'-dephospho-CoA + ATP = ADP + CoA + H(+) [RHEA:18245]
